EMBL GEMs Lutispora thermophila DSM 19022: Central Metabolism
Organism: Lutispora thermophila DSM 19022
5 reactions and 8 genes.
The model file names no subsystems; reactions are grouped by the subsystem or pathway that their identifiers have in BiGG, VMH, KEGG or MetaCyc, so a group may be only a fragment of its pathway.

- Butanoyl-CoA <-> Isobutyryl-CoA in the cytosol. Isobutyryl-CoA mutase (EC 5.4.99.13), encoded by WP_073026409.1 and WP_073026410.1.
- Myo-Inositol + NAD+ -> H+ + NADH + 2-Inosose in the cytosol. Inositol 2-dehydrogenase (EC 1.1.1.18), no gene assigned.
- 2-Oxoglutarate + CoA + Ferredoxin (oxidized form 4:2) -> CO2 + H+ + Succinyl-CoA + Ferredoxin (reduced form 4:2) in the cytosol. 2-ketoglutarate ferredoxin oxidoreductase, encoded by WP_073025931.1 and WP_073025932.1 and WP_073025933.1 and WP_073025934.1.
- Acetoacetate + Succinyl-CoA -> Acetoacetyl-CoA + Succinate in the cytosol. 3-oxoacid CoA-transferase (Succinyl-CoA: acetoacetate) (EC 2.8.3.5), encoded by WP_073023268.1.
- ATP + Phosphate + Pyruvate -> AMP + H+ + Phosphoenolpyruvate + Diphosphate in the cytosol. Pyruvate,phosphate dikinase. (EC 2.7.9.1), encoded by WP_073025775.1.